Organism: Pacificibacter maritimus. Proteins placed by automatic annotation (unreviewed entries).

Sub-pathway: 3-deoxy-D-manno-octulosonate from D-ribulose 5-phosphate
Step 2 of 3: 3-deoxy-8-phosphooctulonate synthase (EC 2.5.1.55). Genes: kdsA (EDD53_0733, A0A3N4UVT9)
  D-arabinose 5-phosphate + phosphoenolpyruvate + H2O = 3-deoxy-alpha-D-manno-2-octulosonate-8-phosphate + phosphate [RHEA:14053]

Pathway: 3-deoxy-D-manno-octulosonate biosynthesis (carbohydrate biosynthesis) in Pacificibacter maritimus.
